FAD biosynthesis in Pedobacter ginsengisoli

Class: Cofactor biosynthesis. Proteins placed by automatic annotation (unreviewed entries).

Sub-pathway: FAD from FMN
Step 1 of 1: FAD synthase (EC 2.7.7.2); riboflavin kinase (EC 2.7.1.26). Genes: CPT03_14875 (A0A2D1U7T2)
  FMN + ATP + H(+) = FAD + diphosphate [RHEA:17237]
  riboflavin + ATP = FMN + ADP + H(+) [RHEA:14357]
